Glycine, serine, alanine, and threonine metabolism in Bacteroides plebeius M12 DSM 17135
Subsystem of AGORA2 Bacteroides plebeius M12 DSM 17135, a genome-scale metabolic model of Bacteroides plebeius M12 DSM 17135, version 2.01. It holds 19 reactions and 27 genes.

1. aspartate kinase, irreversible (ASPKi)
   L-aspartate + ATP -> 4-Phospho-L-aspartate + ADP  (cytosol)
   Genes: 484018.6.2084.peg or 484018.6.2566.peg

2. aspartate-semialdehyde dehydrogenase (ASAD), EC 1.2.1.11
   L-Aspartate 4-semialdehyde + NADP+ + phosphate <-> 4-Phospho-L-aspartate + H+ + NADPH  (cytosol)
   Genes: 484018.6.1053_2.peg

3. Choline sulfate sulfohydrolase (CHOLSH), EC 3.1.6.6
   Choline sulfate + H2O -> Choline + H+ + sulfate  (cytosol)
   Genes: 484018.6.peg.1360 or 484018.6.peg.218 or 484018.6.peg.3299 or 484018.6.peg.553

4. homoserine dehydrogenase (NADH) (HSDx), EC 1.1.1.3
   L-homoserine + NAD+ <-> L-Aspartate 4-semialdehyde + H+ + NADH  (cytosol)
   Genes: 484018.6.2566_1.peg

5. homoserine dehydrogenase (NADPH) (HSDy), EC 1.1.1.3
   L-homoserine + NADP+ <-> L-Aspartate 4-semialdehyde + H+ + NADPH  (cytosol)
   Genes: 484018.6.2566.peg

6. homoserine kinase (HSK), EC 2.7.1.39
   ATP + L-homoserine -> ADP + H+ + O-phosphonato-L-homoserine(2-)  (cytosol)
   Genes: 484018.6.2565_7.peg

7. Threonine Synthase (THRS), EC 4.2.3.1
   H2O + O-phosphonato-L-homoserine(2-) -> phosphate + L-threonine  (cytosol)
   Genes: 484018.6.2564.peg

8. Threonine aldolase (THRAi)
   L-threonine -> Acetaldehyde + Glycine  (cytosol)
   Genes: 484018.6.770.peg

9. glycine-cleavage complex (GCCa), EC 1.4.4.2
   Glycine + H+ + Lipoylprotein -> S-Aminomethyldihydrolipoylprotein + CO2  (cytosol)
   Genes: 484018.6.peg.397

10. glycine cleavage complex (GCCb), EC 2.1.2.10
   S-Aminomethyldihydrolipoylprotein + 5,6,7,8-Tetrahydrofolate -> Dihydrolipolprotein + 5,10-Methylenetetrahydrofolate + Ammonium  (cytosol)
   Genes: 484018.6.peg.1721 and 484018.6.peg.3293

11. glycine-cleavage complex (GCCc), EC 1.8.1.4
   Dihydrolipolprotein + NAD+ -> H+ + Lipoylprotein + NADH  (cytosol)
   Genes: 484018.6.peg.1262 or 484018.6.peg.3293 or (484018.6.peg.3293 and 484018.6.peg.397)

12. Glycine Hydroxymethyltransferase, Reversible (GHMT2r), EC 2.1.2.1
   L-serine + 5,6,7,8-Tetrahydrofolate <-> Glycine + H2O + 5,10-Methylenetetrahydrofolate  (cytosol)
   Genes: 484018.6.1462.peg

13. glycine C-acetyltransferase (GLYAT), EC 2.3.1.29
   Acetyl-CoA + Glycine <-> L-2-amino-3-oxobutanoic acid + CoA  (cytosol)
   Genes: 484018.6.273_5.peg or 484018.6.52_4.peg or 484018.6.712_4.peg or 484018.6.751_4.peg

14. L-2-amino-3-oxobutanoate decarboxylation (spontaneous) (AOBUTDs), EC 1.1.1.381
   L-2-amino-3-oxobutanoic acid + H+ -> ammonioacetone + CO2  (cytosol)

15. L-threonine dehydrogenase (THRD), EC 1.1.1.103
   NAD+ + L-threonine -> L-2-amino-3-oxobutanoic acid + H+ + NADH  (cytosol)
   Genes: 484018.6.51.peg

16. L-Threonine Deaminase (THRD_L), EC 4.3.1.19
   L-threonine -> 2-Oxobutanoate + Ammonium  (cytosol)
   Genes: 484018.6.1882_1.peg

17. 3-Phospho-D-glycerateNAD+ 2-oxidoreductase (PGCDr), EC 1.1.1.95
   3-Phospho-D-glycerate + NAD+ <-> 3-phosphonatooxypyruvate(3-) + H+ + NADH  (cytosol)
   Genes: 484018.6.240.peg or 484018.6.2606.peg or 484018.6.3143.peg

18. Phosphoserine Transaminase (PSERT), EC 2.6.1.52
   3-phosphonatooxypyruvate(3-) + L-glutamate -> 2-Oxoglutarate + O-Phospho-L-serine  (cytosol)
   Genes: 484018.6.3142_2.peg

19. Phosphoserine Phosphatase (L-Serine) (PSP_L), EC 3.1.3.3
   H2O + O-Phospho-L-serine -> phosphate + L-serine  (cytosol)
   Genes: 484018.6.256_4.peg